A KEGG organism pathway
Organism: Tepidibacter aestuarii (Prokaryotes > Bacteria > Clostridia > Tepidibacter)
The steps and any description are KEGG's general ones. This genome's genes are matched to them by orthology.

[Interactions and regulation (reference wiring, genes placed by orthology)]
  cheA/T8CH_2554 [cheA] activates cheY, cheB and T8CH_0801 [cheV] by phosphorylation.
  cheB activates and inhibits mcp1 group (mcp1, T8CH_0412 [mcp], T8CH_0519 [mcp], T8CH_0949 [mcp], T8CH_1240 [mcp], T8CH_1250 [mcp], T8CH_1253 [mcp], T8CH_1262 [mcp], T8CH_2092 [mcp], T8CH_2555 [mcp], T8CH_2627 [mcp], T8CH_2806 [mcp], T8CH_2940 [mcp], T8CH_2979 [mcp], T8CH_3047 [mcp], T8CH_3061 [mcp], T8CH_3269 [mcp], T8CH_3551 [mcp]) by demethylation.
  mcp1 group activates the complex of cheW/T8CH_2457 [cheW]/T8CH_2556 [cheW] + cheA/T8CH_2554 [cheA].
  cheY acts indirectly on the complex of fliY + fliM + fliG.
  cheY dissociates from cheC.
  cheC binds cheD.
  cheD activates mcp1 group.
  The complex of fliY + fliM + fliG acts indirectly on the complex of pomA + motB.
  cheR/T8CH_2557 [cheR] activates and inhibits mcp1 group by methylation.
  T8CH_1057 [cheX] inhibits cheY by dephosphorylation.
  fliY inhibits cheY by dephosphorylation.
  D-Ribose activates rbsB.
  Dipeptide activates T8CH_2904 [dppA].

[Genes]
  T8CH_0412: Methyl-accepting chemotaxis protein [K03406]
  T8CH_0519: methyl-accepting chemotaxis protein [K03406]
  mcp1 (T8CH_0719): Methyl-accepting chemotaxis protein 1 [K03406]
  T8CH_0949: methyl-accepting chemotaxis protein [K03406]
  T8CH_1240: methyl-accepting chemotaxis protein [K03406]
  T8CH_1250: Histidine kinase [K03406]
  T8CH_1253: methyl-accepting chemotaxis protein [K03406]
  T8CH_1262: methyl-accepting chemotaxis protein [K03406]
  T8CH_2092: methyl-accepting chemotaxis protein [K03406]
  T8CH_2555: methyl-accepting chemotaxis protein [K03406]
  T8CH_2627: methyl-accepting chemotaxis protein [K03406]
  T8CH_2806: methyl-accepting chemotaxis protein [K03406]
  T8CH_2940: methyl-accepting chemotaxis protein [K03406]
  T8CH_2979: methyl-accepting chemotaxis protein [K03406]
  T8CH_3047: methyl-accepting chemotaxis protein [K03406]
  T8CH_3061: methyl-accepting chemotaxis protein [K03406]
  T8CH_3269: methyl-accepting chemotaxis protein [K03406]
  T8CH_3551: methyl-accepting chemotaxis protein [K03406]
  rbsB (T8CH_2378): ribose ABC transporter (ribose-binding lipoprotein) [K10439]
  T8CH_2904: peptide/nickel transport system substrate-binding protein [K12368]
  cheA (T8CH_2164): chemotactic two-component sensor histidine kinase [K03407; EC 2.7.13.3]
  T8CH_2554: Stage 0 sporulation protein [K03407; EC 2.7.13.3]
  cheW (T8CH_2163): Positive regulator of CheA protein activity (CheW) [K03408]
  T8CH_2457: purine-binding chemotaxis protein CheW [K03408]
  T8CH_2556: Purine-binding chemotaxis protein CheW [K03408]
  cheY (T8CH_0198): regulator of chemotaxis and motility [K03413]
  cheY (T8CH_2175): regulator of chemotaxis and motility [K03413]
  cheC (T8CH_2162): Chemotaxis protein CheC --inhibitor of MCP methylation [K03410]
  T8CH_1057: chemotaxis protein CheX [K03409]
  cheB (T8CH_2165): methyl-accepting chemotaxis proteins (MCP)-glutamate methylesterase [K03412; EC 3.1.1.61, 3.5.1.44]
  cheB (T8CH_2553): Protein-glutamate methylesterase/protein-glutamine glutaminase 1 [K03412; EC 3.1.1.61, 3.5.1.44]
  T8CH_0801: two-component system, chemotaxis family, chemotaxis protein CheV [K03415]
  cheD (T8CH_2161): sequence specific deamidase required for methylation of methyl-accepting chemotaxis proteins (MCPs) by CheR [K03411; EC 3.5.1.44]
  cheR (T8CH_1895): methyl-accepting chemotaxis proteins (MCPs) methyltransferase [K00575; EC 2.1.1.80]
  T8CH_2557: chemotaxis protein methyltransferase CheR [K00575; EC 2.1.1.80]
  fliG (T8CH_2189): flagellar motor switching and energizing component [K02410]
  fliM (T8CH_2177): flagellar motor switching and energizing component [K02416]
  fliY (T8CH_2176): flagellar motor switching and energizing phosphatase [K02417]
  pomA (T8CH_2180): Chemotaxis protein PomA [K02556]
  motB (T8CH_2179): Flagellar motor rotation protein MotB [K02557]

This pathway is Bacterial chemotaxis - Tepidibacter aestuarii.
KEGG pathway teb02030
Class: Cellular Processes > Cell motility
